Fatty acid biosynthesis in Serpentinimonas maccroryi

Class: Lipid metabolism. Proteins placed by automatic annotation (unreviewed entries).

Member: enoyl-[acyl-carrier-protein] reductase (NADH) (EC 1.3.1.9). Genes: SMCB_1387 (A0A060NQH0), fabI (SMCB_2235, A0A060NY57)
  a 2,3-saturated acyl-[ACP] + NAD(+) = a (2E)-enoyl-[ACP] + NADH + H(+) [RHEA:10240]
Member: beta-ketoacyl-[acyl-carrier-protein] synthase III (EC 2.3.1.180). Genes: fabH1 (SMCB_1689, A0A060NQ94)
  malonyl-[ACP] + acetyl-CoA + H(+) = 3-oxobutanoyl-[ACP] + CO2 + CoA [RHEA:12080]
Member: 3-oxoacyl-[acyl-carrier-protein] reductase (EC 1.1.1.100). Genes: fabG (SMCB_1687, A0A060NRE3), SMCB_1341 (A0A060NXE0)
  a (3R)-hydroxyacyl-[ACP] + NADP(+) = a 3-oxoacyl-[ACP] + NADPH + H(+) [RHEA:17397]
Member: beta-ketoacyl-[acyl-carrier-protein] synthase I (EC 2.3.1.41); beta-ketoacyl-[acyl-carrier-protein] synthase II (EC 2.3.1.179). Genes: fabF (SMCB_1685, A0A060NWL0)
  a fatty acyl-[ACP] + malonyl-[ACP] + H(+) = a 3-oxoacyl-[ACP] + holo-[ACP] + CO2 [RHEA:22836]
  (9Z)-hexadecenoyl-[ACP] + malonyl-[ACP] + H(+) = 3-oxo-(11Z)-octadecenoyl-[ACP] + holo-[ACP] + CO2 [RHEA:55040]
Other members. Genes: bccP (SMCB_1550, A0A060NW66), acpP (SMCB_1686, A0A060NYG3)
